Organism: Oryzias melastigma. Proteins placed by automatic annotation (unreviewed entries).

Member: aldose 1-epimerase (EC 5.1.3.3). Genes: ENSOMEG00000002331.1 (A0A3B3B7A9)
  alpha-D-glucose = beta-D-glucose [RHEA:10264]
  alpha-D-galactose = beta-D-galactose [RHEA:28675]
Member: UDP-glucose--hexose-1-phosphate uridylyltransferase (EC 2.7.7.12). Genes: ENSOMEG00000020533.1 (A0A3B3CLN1)
  alpha-D-galactose 1-phosphate + UDP-alpha-D-glucose = alpha-D-glucose 1-phosphate + UDP-alpha-D-galactose [RHEA:13989]
Member: UDP-glucose 4-epimerase (EC 5.1.3.2); UDP-N-acetylglucosamine 4-epimerase (EC 5.1.3.7). Genes: ENSOMEG00000014626.1 (A0A3B3C778)
  UDP-alpha-D-glucose = UDP-alpha-D-galactose [RHEA:22168]
  UDP-N-acetyl-alpha-D-glucosamine = UDP-N-acetyl-alpha-D-galactosamine [RHEA:20517]
Member: aldose 1-epimerase (EC 5.1.3.3). Genes: ENSOMEG00000002331.1 (A0A3B3CXU1)
  alpha-D-galactose = beta-D-galactose [RHEA:28675]

Pathway: galactose metabolism (carbohydrate metabolism) in Oryzias melastigma.
